Aromatic Compounds Degradation, B Ketoadipate pathway in Alcanivorax nanhaiticus 19 m 6
Subsystem of EMBL GEMs Alcanivorax nanhaiticus 19 m 6, a genome-scale metabolic model of Alcanivorax nanhaiticus 19 m 6. It holds 5 reactions and 1 gene.
The model file names no subsystems; reactions are grouped by the subsystem or pathway that their identifiers have in BiGG, VMH, KEGG or MetaCyc, so a group may be only a fragment of its pathway.

1. Protocatechuate 3 4 dioxygenase, EC 1.13.11.3
   O2 + 3,4-Dihydroxybenzoate → 2 H+ + Cis,cis-Butadiene-1,2,4-tricarboxylate  (cytosol)

2. MUCCY kt, EC 5.5.1.2
   H+ + Cis,cis-Butadiene-1,2,4-tricarboxylate → 4-Carboxymuconolactone  (cytosol)

3. 4CMLCL kt, EC 4.1.1.44
   H+ + 4-Carboxymuconolactone → CO2 + 5-Oxo-4,5-dihydrofuran-2-acetate  (cytosol)

4. 3-oxoadipate enol-lactone hydrolase, EC 3.1.1.24
   H2O + 5-Oxo-4,5-dihydrofuran-2-acetate → H+ + 3-Oxoadipate  (cytosol)
   Genes: WP_035232050.1

5. 3-oxoadipate CoA-transferase, EC 2.8.3.6
   Succinyl-CoA + 3-Oxoadipate → 3-Oxoadipyl-CoA + Succinate  (cytosol)